Organism: Candidatus Methanoperedens nitratireducens. Proteins placed by automatic annotation (unreviewed entries).

Sub-pathway: AMP from ADP
Step 1 of 1: adenylate kinase (EC 2.7.4.3). Genes: adk (ANME2D_01314, A0A062V8K5), adk (MNV_700040, A0A284VSX4)
  AMP + ATP = 2 ADP [RHEA:12973]

Pathway: AMP biosynthesis via salvage pathway (purine metabolism) in Candidatus Methanoperedens nitratireducens.
